Propanoate metabolism - Methanonatronarchaeum sp. AMET-Sl
KEGG pathway meae00640
Organism: Methanonatronarchaeum sp. AMET-Sl (Prokaryotes > Archaea > Methanobacteriota > Methanonatronarchaeum)
Projected from a reference pathway through KEGG orthologs, so not all of it need apply to this organism.
Class: Metabolism > Carbohydrate metabolism

Reactions
* Propanoyl-CoA <=> Propionyladenylate. Propionyladenylate + CoA <=> AMP + Propanoyl-CoA (R00926, EC 6.2.1.1). Catalysed by acetyl-CoA synthetase: acs (QEN48_07860).
* Propionyladenylate <=> Propanoate. ATP + Propanoate <=> Diphosphate + Propionyladenylate (R01354, EC 6.2.1.1). Catalysed by acetyl-CoA synthetase: acs.
* Propanoyl-CoA => 2-Oxobutanoate. 2 Oxidized ferredoxin + 2-Oxobutanoate + CoA <=> 2 Reduced ferredoxin + Propanoyl-CoA + CO2 + 2 H+ (R01199, EC 1.2.7.1). Catalysed by pyruvate ferredoxin oxidoreductase alpha subunit: porA (QEN48_04915); pyruvate ferredoxin oxidoreductase beta subunit: QEN48_04920; pyruvate ferredoxin oxidoreductase delta subunit: QEN48_04910; pyruvate ferredoxin oxidoreductase gamma subunit: QEN48_04905.

Compounds on the reference map, across all species
Acetyl-CoA; Succinate; Thiamin diphosphate; Malonyl-CoA; Succinyl-CoA; beta-Alanine; Propanoyl-CoA; 2-Oxobutanoate; Glycerone phosphate; Propanoate; (S)-Lactate; 3-Oxopropanoate; (S)-Lactaldehyde; Propanal; Acrylic acid; Methylglyoxal; Propane-1,2-diol; (S)-Methylmalonyl-CoA; Propynoate; Lactoyl-CoA; Propenoyl-CoA; 3-Hydroxypropanoate; (R)-Methylmalonyl-CoA; Methylmalonate; 2-Methylcitrate; beta-Alanyl-CoA; Propanoyl phosphate; (Z)-But-2-ene-1,2,3-tricarboxylate; (2S,3R)-3-Hydroxybutane-1,2,3-tricarboxylate; Hydroxyacetone; 3-Hydroxypropionyl-CoA; Propane-1-ol; Propionyladenylate; 2-Hydroxybutanoic acid; 3-Oxopropionyl-CoA; (S)-Methylmalonate semialdehyde; Enzyme N6-(lipoyl)lysine; Enzyme N6-(dihydrolipoyl)lysine; 2-(alpha-Hydroxypropyl)thiamine diphosphate; Enzyme N6-(S-propyldihydrolipoyl)lysine; 2-Methyl-trans-aconitate

Related pathways
* Glycolysis / Gluconeogenesis; Citrate cycle (TCA cycle); Glycine, serine and threonine metabolism; Cysteine and methionine metabolism; Valine, leucine and isoleucine degradation; beta-Alanine metabolism; Pyruvate metabolism; C5-Branched dibasic acid metabolism; Pantothenate and CoA biosynthesis
